A KEGG organism pathway
Organism: Pseudomonas knackmussii (Prokaryotes > Bacteria > other Gammaproteobacteria > Pseudomonas)
Genes are placed on KEGG's reference pathway by orthology. The organism may not use every step.

Genes
mfd (PKB_3773): Transcription-repair-coupling factor [K03723; EC 5.6.2.4]
uvrA (PKB_0649): UvrABC system protein A [K03701]
uvrB (PKB_3891): UvrABC system protein B [K03702]
uvrC (PKB_3287): UvrABC system protein C [K03703]
uvrD (PKB_0160): DNA helicase II [K03657; EC 5.6.2.4]
PKB_2236: ATP-dependent exonuclase V beta subunit, helicase and exonuclease domain-containing [K03657; EC 5.6.2.4]
polA (PKB_0217): DNA polymerase I [K02335; EC 2.7.7.7]
ligA (PKB_2032): DNA ligase [K01972; EC 6.5.1.2]
ligB (PKB_5363): DNA ligase B [K01972; EC 6.5.1.2]
PKB_2502: helicase c2 [K10844; EC 5.6.2.3]

This pathway is Nucleotide excision repair - Pseudomonas knackmussii.
KEGG pathway pkc03420
Class: Genetic Information Processing > Replication and repair
